Organism: Paenibacillus stellifer. Proteins placed by automatic annotation (unreviewed entries).

Sub-pathway: UDP-N-acetyl-alpha-D-glucosamine from N-acetyl-alpha-D-glucosamine 1-phosphate
Step 1 of 1: UDP-N-acetylglucosamine diphosphorylase (EC 2.7.7.23); glucosamine-1-phosphate N-acetyltransferase (EC 2.3.1.157). Genes: glmU (PSTEL_00200, A0A089LJR2)
  N-acetyl-alpha-D-glucosamine 1-phosphate + UTP + H(+) = UDP-N-acetyl-alpha-D-glucosamine + diphosphate [RHEA:13509]
  alpha-D-glucosamine 1-phosphate + acetyl-CoA = N-acetyl-alpha-D-glucosamine 1-phosphate + CoA + H(+) [RHEA:13725]

Pathway: UDP-N-acetyl-alpha-D-glucosamine biosynthesis (nucleotide-sugar biosynthesis) in Paenibacillus stellifer.
